Pathway: Protein processing in endoplasmic reticulum - Flavobacterium endoglycinae
KEGG pathway fen04141
Organism: Flavobacterium endoglycinae (Prokaryotes > Bacteria > Bacteroidota > Flavobacterium)
Projected from a reference pathway through KEGG orthologs, so not all of it need apply to this organism.
Class: Genetic Information Processing > Folding, sorting and degradation

The endoplasmic reticulum (ER) is a subcellular organelle where proteins are folded with the help of lumenal chaperones. Newly synthesized peptides enter the ER via the sec61 pore and are glycosylated. Correctly folded proteins are packaged into transport vesicles that shuttle them to the Golgi complex. Misfolded proteins are retained within the ER lumen in complex with molecular chaperones. Proteins that are terminally misfolded bind to BiP and are directed toward degradation through the proteasome in a process called ER-associated degradation (ERAD). Accumulation of misfolded proteins in the ER causes ER stress and activates a signaling pathway called the unfolded protein response (UPR). In certain severe situations, however, the protective mechanisms activated by the UPR are not sufficient to restore normal ER function and cells die by apoptosis.

Genes:
  htpG (J0383_14705): molecular chaperone HtpG [K04079]
  J0383_22025: Hsp20/alpha crystallin family protein [K13993]
